L-proline biosynthesis in Helicobacter hepaticus ATCC 51449

Class: Amino-acid biosynthesis. Proteins placed by automatic annotation (unreviewed entries).

Sub-pathway: L-proline from L-glutamate 5-semialdehyde
Step 1 of 1: pyrroline-5-carboxylate reductase (EC 1.5.1.2). Genes: proC (HH_0842, Q7VHX1)
  L-proline + NAD(+) = (S)-1-pyrroline-5-carboxylate + NADH + 2 H(+) [RHEA:14105]
  L-proline + NADP(+) = (S)-1-pyrroline-5-carboxylate + NADPH + 2 H(+) [RHEA:14109]
